N(7)-methylguanine-tRNA biosynthesis in Vigna unguiculata

Class: tRNA modification. Proteins placed by automatic annotation (unreviewed entries).

Member: tRNA (guanine(46)-N(7))-methyltransferase (EC 2.1.1.33). Genes: DEO72_LG11g3137 (A0A4D6NTX7)
  guanosine(46) in tRNA + S-adenosyl-L-methionine = N(7)-methylguanosine(46) in tRNA + S-adenosyl-L-homocysteine [RHEA:42708]
Other members. Genes: DEO72_LG6g2319 (A0A4D6MB32)
